MapMan bin: Carbohydrate metabolism > starch metabolism > biosynthesis > starch branching enzyme
Species: Gossypium hirsutum
Database: MapMan bin assignment (PLAZA 5.0)
Identifier: 3.2.2.5
Parent bin: Carbohydrate metabolism > starch metabolism > biosynthesis

Genes assigned to this bin (9):
Gohir.A01G207900, Gohir.A02G084500, Gohir.A04G012800, Gohir.A04G065400, Gohir.D01G197300, Gohir.D02G100400, Gohir.D04G103000, Gohir.D05G373100, Gohir.D10G175200
